Organism: Carica papaya
Source: MapMan bin assignment (PLAZA 5.0)

Genes assigned to this bin (1):
- Cpa.g.sc115.19

MapMan bin: Protein homeostasis > ubiquitin-proteasome system > 26S proteasome > 19S regulatory particle > non-ATPase components > regulatory component RPN13
Identifier: 19.2.5.2.2.12
Parent bin: Protein homeostasis > ubiquitin-proteasome system > 26S proteasome > 19S regulatory particle > non-ATPase components
